Organism: Candidatus Melainabacteria bacterium MEL.A1, genome GCA_001765415.1 (Other_Bacteria); 1 of 15 orthologous groups of one pathway present.

- NuoI, Formate hydrogenlyase subunit 6/NADH:ubiquinone oxidoreductase 23 kD subunit (chain I) (COG1143; EC 7.1.1.2): BHV42_01255 (AOR37901.1, 1179 aa), BHV42_05270 (AOR38651.1, 329 aa)
  a ubiquinone + NADH + 5 H(+)(in) = a ubiquinol + NAD(+) + 4 H(+)(out)
Not found in this genome: NuoB (COG0377), NuoD (COG0649), NuoK (COG0713), NuoA (COG0838), NuoJ (COG0839), NuoC (COG0852), NuoH (COG1005), NuoN (COG1007), NuoM (COG1008), NuoL (COG1009), NuoG (COG1034), NuoF (COG1894), NuoE (COG1905), NDUFA12 (COG3761)

Pathway or system: NADH dehydrogenase.
